D-alanine biosynthesis in Bartonella tamiae Th239

Class: Amino-acid biosynthesis. Proteins placed by automatic annotation (unreviewed entries).

Sub-pathway: D-alanine from L-alanine
Step 1 of 1: alanine racemase (EC 5.1.1.1). Genes: ME5_01898 (J1JWF4)
  L-alanine = D-alanine [RHEA:20249]
